Carbohydrate metabolism > nucleotide sugar biosynthesis > UDP-D-glucuronic acid biosynthesis > UDP-D-glucose 6-dehydrogenase
Physcomitrium patens, MapMan bin assignment (MapMan store resource 542)

Identifier: 3.13.3.1
Parent bin: Carbohydrate metabolism > nucleotide sugar biosynthesis > UDP-D-glucuronic acid biosynthesis

Genes assigned to this bin (4):
pp3c20_1250v3.1 pp3c23_18200v3.1 pp3c24_18230v3.1 pp3c8_22500v3.1
